A KEGG organism pathway
Organism: Nocardia yamanashiensis (Prokaryotes > Bacteria > Actinomycetota > Nocardia)
The steps and any description are KEGG's general ones. This genome's genes are matched to them by orthology.

[Reaction sequence 1 (genes listed for only part of it)]
(1) trans-Cinnamate => cis-3-(3-Carboxyethenyl)-3,5-cyclohexadiene-1,2-diol. trans-Cinnamate + Oxygen + NADH + H+ <=> cis-3-(3-Carboxyethenyl)-3,5-cyclohexadiene-1,2-diol + NAD+ (R06783, EC 1.14.12.19). Catalysed by 3-phenylpropionate/trans-cinnamate dioxygenase ferredoxin reductase component: LTV02_14650, LTV02_18400, LTV02_38145.
(2) cis-3-(3-Carboxyethenyl)-3,5-cyclohexadiene-1,2-diol => trans-2,3-Dihydroxycinnamate. Reaction R06785. No gene is listed for this step.
(3) From the substrate of step 1: trans-Cinnamate => trans-3-Hydroxycinnamate. Reaction R06781. No gene is listed for this step.
(4) trans-3-Hydroxycinnamate => trans-2,3-Dihydroxycinnamate. trans-3-Hydroxycinnamate + Oxygen + NADH + H+ <=> trans-2,3-Dihydroxycinnamate + H2O + NAD+ (R06787, EC 1.14.13.127). Catalysed by 3-(3-hydroxy-phenyl)propionate hydroxylase: LTV02_16575, LTV02_34010.
(5) trans-2,3-Dihydroxycinnamate => 2-Hydroxy-6-ketononatrienedioate. Reaction R06788. No gene is listed for this step.
(6) 2-Hydroxy-6-ketononatrienedioate => 2-Hydroxy-2,4-pentadienoate. Reaction R06789. No gene is listed for this step.
(7) 2-Hydroxy-2,4-pentadienoate => 4-Hydroxy-2-oxopentanoate. 2-Hydroxy-2,4-pentadienoate + H2O <=> 4-Hydroxy-2-oxopentanoate (R02601, EC 4.2.1.80). Catalysed by 2-keto-4-pentenoate hydratase: LTV02_28930.
(8) 4-Hydroxy-2-oxopentanoate => Acetaldehyde. Acetaldehyde + Pyruvate <=> 4-Hydroxy-2-oxopentanoate (R00750, EC 4.1.3.39). Catalysed by 4-hydroxy 2-oxovalerate aldolase: dmpG (LTV02_28940).
(9) Acetaldehyde <=> Acetyl-CoA. Acetaldehyde + CoA + NAD+ <=> Acetyl-CoA + NADH + H+ (R00228, EC 1.2.1.10). Catalysed by acetaldehyde dehydrogenase: LTV02_28935.

[Further reactions]
  2-(1,2-Epoxy-1,2-dihydrophenyl)acetyl-CoA <=> 2-Oxepin-2(3H)-ylideneacetyl-CoA (R09837, EC 5.3.3.18). Catalysed by 2-(1,2-epoxy-1,2-dihydrophenyl)acetyl-CoA isomerase: LTV02_31895.
  3-Oxo-5,6-dehydrosuberyl-CoA => 5-Carboxy-2-pentenoyl-CoA. 3-Oxo-5,6-dehydrosuberyl-CoA + CoA <=> 5-Carboxy-2-pentenoyl-CoA + Acetyl-CoA (R09839, EC 2.3.1.223). Catalysed by 2-(1,2-epoxy-1,2-dihydrophenyl)acetyl-CoA isomerase: LTV02_31895.
  5-Carboxy-2-pentenoyl-CoA => (3S)-3-Hydroxyadipyl-CoA. 5-Carboxy-2-pentenoyl-CoA + H2O <=> (3S)-3-Hydroxyadipyl-CoA (R06942, EC 4.2.1.17). Catalysed by enoyl-CoA hydratase: LTV02_25515, LTV02_04645, LTV02_00115.
  (3S)-3-Hydroxyadipyl-CoA => 3-Oxoadipyl-CoA. (3S)-3-Hydroxyadipyl-CoA + NAD+ <=> 3-Oxoadipyl-CoA + NADH + H+ (R06941, EC 1.1.1.157). Catalysed by 3-hydroxybutyryl-CoA dehydrogenase: LTV02_36960, LTV02_17165, LTV02_24965.
  3-(3-Hydroxyphenyl)propanoic acid => 3-(2,3-Dihydroxyphenyl)propanoate. 3-(3-Hydroxyphenyl)propanoic acid + Oxygen + NADH + H+ <=> 3-(2,3-Dihydroxyphenyl)propanoate + H2O + NAD+ (R06786, EC 1.14.13.127). Catalysed by 3-(3-hydroxy-phenyl)propionate hydroxylase: LTV02_16575, LTV02_34010.
  Phenylpropanoate => cis-3-(Carboxy-ethyl)-3,5-cyclo-hexadiene-1,2-diol. Phenylpropanoate + Oxygen + NADH + H+ <=> cis-3-(Carboxy-ethyl)-3,5-cyclo-hexadiene-1,2-diol + NAD+ (R06782, EC 1.14.12.19). Catalysed by 3-phenylpropionate/trans-cinnamate dioxygenase ferredoxin reductase component: LTV02_14650, LTV02_18400, LTV02_38145.
  Phenylpyruvate <=> L-Phenylalanine. L-Phenylalanine + 2-Oxoglutarate <=> Phenylpyruvate + L-Glutamate (R00694, EC 2.6.1.1, 2.6.1.9). Catalysed by aspartate aminotransferase: LTV02_36710; histidinol-phosphate aminotransferase: LTV02_35040, LTV02_17080, cobC (LTV02_17630), hisC (LTV02_30495), LTV02_32545.
  Phenylpyruvate => 2-Hydroxyphenylacetate. Phenylpyruvate + Oxygen <=> 2-Hydroxyphenylacetate + CO2 (R01372, EC 1.13.11.27). Catalysed by 4-hydroxyphenylpyruvate dioxygenase: hppD (LTV02_24005).
  2-Phenylacetamide => Phenylacetic acid. 2-Phenylacetamide + H2O <=> Phenylacetic acid + Ammonia (R02540, EC 3.5.1.4). Catalysed by amidase: LTV02_36995, LTV02_03085, LTV02_05945, LTV02_18645, LTV02_23600, LTV02_29380.
  L-Phenylalanine => 2-Phenylacetamide. L-Phenylalanine + Oxygen <=> 2-Phenylacetamide + CO2 (R00698, EC 1.11.1.21). Catalysed by catalase-peroxidase: katG (LTV02_11385).
  Phenethylamine <=> Phenylacetaldehyde. Phenethylamine + Oxygen + H2O <=> Phenylacetaldehyde + Ammonia + Hydrogen peroxide (R02613, EC 1.4.3.21, 1.4.3.4). Catalysed by monoamine oxidase: LTV02_03890, LTV02_16285, LTV02_16425, LTV02_19880; primary-amine oxidase: LTV02_08655.
  L-Phenylalanine => L-Tyrosine. Tetrahydrobiopterin + L-Phenylalanine + Oxygen <=> Dihydrobiopterin + L-Tyrosine + H2O (R01795, EC 1.14.16.1). Catalysed by phenylalanine-4-hydroxylase: LTV02_26095.
  Phenylethyl alcohol <=> Phenylacetaldehyde. Phenylethyl alcohol + NAD+ <=> Phenylacetaldehyde + NADH + H+ (R02611, EC 1.1.1.90). Catalysed by aryl-alcohol dehydrogenase: LTV02_25315.

The pathway described above: Phenylalanine metabolism - Nocardia yamanashiensis
KEGG pathway nya00360
Class: Metabolism > Amino acid metabolism
